adenosine ribonucleotides de novo biosynthesis

Organism: Oryza rufipogon
Source: OrufipogonCyc enzyme list, placed on PMN pathways by enzyme name (computationally predicted pathway/genome database)

Identifier: PWY-7219
Pathway class: Purine Riboucleotide De Novo Biosynthesis
Part of: superpathway of purine nucleotides de novo biosynthesis I; superpathway of adenosine nucleotides de novo biosynthesis I
Linked pathways: IMP -> Inosine-5'-phosphate Biosynthesis; L-aspartate -> L-aspartate biosynthesis; ADP -> ATP biosynthesis -> adenosine deoxyribonucleotides de novo biosynthesis I
Evidence in the reference record: experimental

Summary (from the reference record of this pathway):
The first purine nucleotide that is synthesized de novo is IMP (IMP). IMP is converted to adenylo-succinate by the enzyme adenylosuccinate synthetase, and the later is converted to the first adenosine nucleotide, AMP (AMP), by the action of adenylosuccinate lyase. AMP is phosphorylated to ADP and subsequently to ATP. The first reaction is catalyzed by adenylate kinase. Reactions that convert ADP to ATP are numerous and found in multiple pathways, including fueling pathways such as anaerobic respiration, TCA-cycle based aerobic respiration, fermentation, and glycolysis. However, a major source for this conversion is the ATP synthase complex, which is membrane bound and utilizes the proton gradient across membranes to phosphorylate ADP. This is the reaction depicted in this pathway. ADP can also be converted to the deoxy form. In bacterial systems genetic studies indicate that the majority of de novo purine biosynthetic genes are unlinked but may act as a single unit of regulation controlled by the `purR' repressor protein [PMID 2404765].

Reaction steps:
1. L-aspartate + IMP + GTP => adenylosuccinate + phosphate + GDP + 2 H+ (EC 6.3.4.4; ADENYLOSUCCINATE-SYNTHASE-RXN)
   enzyme: adenylosuccinate synthetase, encoded by ORUFI03G05340, ORUFI03G32010
2. adenylosuccinate => AMP + fumarate (EC 4.3.2.2; AMPSYN-RXN)
   enzyme: adenylosuccinate lyase, encoded by ORUFI03G15650
3. ATP + AMP <=> 2 ADP (EC 2.7.4.3; ADENYL-KIN-RXN)
   enzyme: adenylate kinase, encoded by ORUFI11G11590, ORUFI03G02170, ORUFI12G07720, ORUFI04G30800, ORUFI07G11640, ORUFI08G00700, ORUFI08G01360, ORUFI08G10410

Genes (11): ORUFI03G05340, ORUFI03G32010, ORUFI03G15650, ORUFI11G11590, ORUFI03G02170, ORUFI12G07720, ORUFI04G30800, ORUFI07G11640, ORUFI08G00700, ORUFI08G01360, ORUFI08G10410
